L-valine biosynthesis in Brevibacterium mcbrellneri ATCC 49030

Class: Amino-acid biosynthesis. Proteins placed by automatic annotation (unreviewed entries).

Sub-pathway: L-valine from pyruvate
Step 1 of 4: acetolactate synthase (EC 2.2.1.6). Genes: ilvN (HMPREF0183_0120, D4YJL0), ilvB (HMPREF0183_0121, D4YJL1)
  2 pyruvate + H(+) = (2S)-2-acetolactate + CO2 [RHEA:25249]
Step 2 of 4: ketol-acid reductoisomerase (NADP(+)) (EC 1.1.1.86); ketol-acid reductoisomerase [NAD(P)(+)] (EC 1.1.1.383). Genes: ilvC (HMPREF0183_0119, D4YJK9)
  (2R)-2,3-dihydroxy-3-methylbutanoate + NADP(+) = (2S)-2-acetolactate + NADPH + H(+) [RHEA:22068]
  (2R,3R)-2,3-dihydroxy-3-methylpentanoate + NADP(+) = (S)-2-ethyl-2-hydroxy-3-oxobutanoate + NADPH + H(+) [RHEA:13493]
Step 3 of 4: dihydroxy-acid dehydratase (EC 4.2.1.9). Genes: ilvD (HMPREF0183_0129, D4YJL9)
  (2R)-2,3-dihydroxy-3-methylbutanoate = 3-methyl-2-oxobutanoate + H2O [RHEA:24809]
  (2R,3R)-2,3-dihydroxy-3-methylpentanoate = (S)-3-methyl-2-oxopentanoate + H2O [RHEA:27694]
Step 4 of 4: branched-chain-amino-acid transaminase (EC 2.6.1.42). Genes: ilvE (HMPREF0183_0097, D4YJI7)
  L-valine + 2-oxoglutarate = 3-methyl-2-oxobutanoate + L-glutamate [RHEA:24813]
  L-isoleucine + 2-oxoglutarate = (S)-3-methyl-2-oxopentanoate + L-glutamate [RHEA:24801]
  L-leucine + 2-oxoglutarate = 4-methyl-2-oxopentanoate + L-glutamate [RHEA:18321]
